Organism: Calorimonas adulescens. Proteins placed by automatic annotation (unreviewed entries).

Member: N-acetylmuramic acid 6-phosphate etherase (EC 4.2.1.126). Genes: murQ (FWJ32_03120, A0A5D8QI28)
  N-acetyl-D-muramate 6-phosphate + H2O = N-acetyl-D-glucosamine 6-phosphate + (R)-lactate [RHEA:26410]

Pathway: N-acetylmuramate degradation (amino-sugar metabolism) in Calorimonas adulescens.
